# Cellular respiration > oxidative phosphorylation > cytochrome c > CCM cytochrome c maturation system (system I) > apocytochrome-heme assembly complex > component CcmH

Organism: Oryza sativa ssp. indica
Source: MapMan bin assignment (PLAZA 5.0)

Genes assigned to this bin (1):
- OsR498G0203402100.01

Identifier: 2.4.4.2.3.3
Parent bin: Cellular respiration > oxidative phosphorylation > cytochrome c > CCM cytochrome c maturation system (system I) > apocytochrome-heme assembly complex
